Proteasome - Wolffia australiana
KEGG pathway wau03050
Organism: Wolffia australiana (Eukaryotes > Plants > Monocots > Alismatales)
The steps and any description are KEGG's general ones. This genome's genes are matched to them by orthology.
Only part of this genome's gene assignments is listed here.
Class: Genetic Information Processing > Folding, sorting and degradation

Genes
LOC144714794 (144714794): 20S proteasome subunit alpha 6 [K02725; EC 3.4.25.1]
LOC144712230 (144712230): 20S proteasome subunit alpha 2 [K02726; EC 3.4.25.1]
PAG1 (144711113): 20S proteasome subunit alpha 7 [K02727; EC 3.4.25.1]
PAC1 (144706752): 20S proteasome subunit alpha 3 [K02728; EC 3.4.25.1]
LOC144706884 (144706884): 20S proteasome subunit alpha 5 [K02729; EC 3.4.25.1]
LOC144710370 (144710370): 20S proteasome subunit alpha 4 [K02731; EC 3.4.25.1]
PBF1 (144704683): 20S proteasome subunit beta 6 [K02732; EC 3.4.25.1]
LOC144707759 (144707759): 20S proteasome subunit beta 4 [K02734; EC 3.4.25.1]
LOC144712866 (144712866): 20S proteasome subunit beta 3 [K02735; EC 3.4.25.1]
LOC144711517 (144711517): 20S proteasome subunit beta 5 [K02737; EC 3.4.25.1]
PBA1 (144708663): 20S proteasome subunit beta 1 [K02738; EC 3.4.25.1]
LOC144700498 (144700498): 26S proteasome regulatory subunit N11 [K03030]
RPN12A (144708612): 26S proteasome regulatory subunit N12 [K03031]
LOC144716867 (144716867): 26S proteasome regulatory subunit N3 [K03033]
LOC144713412 (144713412): 26S proteasome regulatory subunit N5 [K03035]
ATS9 (144711777): 26S proteasome regulatory subunit N6 [K03036]
LOC144713798 (144713798): 26S proteasome regulatory subunit N7 [K03037]
LOC144700726 (144700726): 26S proteasome regulatory subunit T4 [K03064]
LOC144704772 (144704772): 26S proteasome regulatory subunit T4 [K03064]
LOC144701631 (144701631): 26S proteasome regulatory subunit T5 [K03065]
RPN13 (144713346): 26S proteasome regulatory subunit N13 [K06691]
LOC144707962 (144707962): proteasome inhibitor subunit 1 (PI31) [K06700]
LOC144700936 (144700936): 26 proteasome complex subunit DSS1 [K10881]
